A KEGG organism pathway
Organism: Enterobacter adelaidei (Prokaryotes > Bacteria > Enterobacteria > Enterobacter)
Genes are placed on KEGG's reference pathway by orthology. The organism may not use every step.
Only part of this genome's gene assignments is listed here.

## Reaction sequence 1
1. Choline => Betaine aldehyde. Choline + Acceptor <=> Betaine aldehyde + Reduced acceptor (R01025, EC 1.1.99.1). Catalysed by choline dehydrogenase: betA (AAHF05_05525).
2. Betaine aldehyde => Betaine. Betaine aldehyde + NAD+ + H2O <=> Betaine + NADH + 2 H+ (R02565, EC 1.2.1.8). Catalysed by betaine-aldehyde dehydrogenase: betB (AAHF05_05530). Alternatively: Betaine aldehyde + NADP+ + H2O <=> Betaine + NADPH + 2 H+ (R02566, EC 1.2.1.8). Catalysed by betaine-aldehyde dehydrogenase: betB.

## Reaction sequence 2
1. L-Serine + L-Homocysteine => L-Cystathionine. L-Serine + L-Homocysteine <=> L-Cystathionine + H2O (R01290, EC 4.2.1.22). Catalysed by cystathionine beta-synthase: AAHF05_09460.
2. L-Cystathionine => L-Cysteine. L-Cystathionine + H2O <=> L-Cysteine + Ammonia + 2-Oxobutanoate (R01001, EC 4.4.1.1). Catalysed by cystathionine gamma-lyase: AAHF05_09455.

## Reaction sequence 3 (genes listed for only part of it)
1. Tetrahydrofolate <=> 5,10-Methylenetetrahydrofolate. 5,10-Methylenetetrahydrofolate + Glycine + H2O <=> Tetrahydrofolate + L-Serine (R00945, EC 2.1.2.1). Catalysed by glycine hydroxymethyltransferase: glyA (AAHF05_16810).
2. 5,10-Methylenetetrahydrofolate <=> 5,10-Methenyltetrahydrofolate. 5,10-Methylenetetrahydrofolate + NADP+ <=> 5,10-Methenyltetrahydrofolate + NADPH (R01220, EC 1.5.1.5). Catalysed by methylenetetrahydrofolate dehydrogenase (NADP+) / methenyltetrahydrofolate cyclohydrolase: folD (AAHF05_05235).
3. 5,10-Methenyltetrahydrofolate <=> 10-Formyltetrahydrofolate. 5,10-Methenyltetrahydrofolate + H2O <=> 10-Formyltetrahydrofolate + H+ (R01655, EC 3.5.4.9). Catalysed by methylenetetrahydrofolate dehydrogenase (NADP+) / methenyltetrahydrofolate cyclohydrolase: folD.
4. 10-Formyltetrahydrofolate <=> Tetrahydrofolate. Reaction R00943.

## Further reactions
* L-Methionine => S-Adenosyl-L-methionine. Orthophosphate + Diphosphate + S-Adenosyl-L-methionine <=> ATP + L-Methionine + H2O (R00177, EC 2.5.1.6). Catalysed by S-adenosylmethionine synthetase: metK (AAHF05_18630).
* 5-Methyltetrahydrofolate <=> Tetrahydrofolate. 5-Methyltetrahydrofolate + L-Homocysteine <=> Tetrahydrofolate + L-Methionine (R00946, EC 2.1.1.13). Catalysed by 5-methyltetrahydrofolate--homocysteine methyltransferase: metH (AAHF05_01235).
* Tetrahydrofolate <=> 5,10-Methylenetetrahydrofolate. [Protein]-S8-aminomethyldihydrolipoyllysine + Tetrahydrofolate <=> Dihydrolipoylprotein + 5,10-Methylenetetrahydrofolate + Ammonia (R04125, EC 2.1.2.10). Catalysed by glycine cleavage system T protein (aminomethyltransferase): gcvT (AAHF05_18515).
* 5,10-Methylenetetrahydrofolate <=> Dihydrofolate. dUMP + 5,10-Methylenetetrahydrofolate <=> Dihydrofolate + dTMP (R02101, EC 2.1.1.45). Catalysed by thymidylate synthase: thyA (AAHF05_18255).
* Dihydrofolate <=> Tetrahydrofolate. Tetrahydrofolate + NAD+ <=> Dihydrofolate + NADH + H+ (R00936, EC 1.5.1.3). Catalysed by dihydrofolate reductase: folA (AAHF05_03370); dihydromonapterin reductase / dihydrofolate reductase: folM (AAHF05_09815); dihydrofolate reductase (trimethoprim resistance protein): dfrA19 (AAHF05_23660).
* Dihydrofolate <=> Tetrahydrofolate. Tetrahydrofolate + NADP+ <=> Dihydrofolate + NADPH + H+ (R00939, EC 1.5.1.3). Catalysed by dihydrofolate reductase: folA; dihydromonapterin reductase / dihydrofolate reductase: folM; dihydrofolate reductase (trimethoprim resistance protein): dfrA19.
* 5,10-Methylenetetrahydrofolate => 5-Methyltetrahydrofolate. 5-Methyltetrahydrofolate + NAD+ <=> 5,10-Methylenetetrahydrofolate + NADH + H+ (R07168, EC 1.5.1.54). Catalysed by methylenetetrahydrofolate reductase (NADH): metF (AAHF05_21860).
* 5,10-Methenyltetrahydrofolate => Folinic acid. Folinic acid <=> 5,10-Methenyltetrahydrofolate + H2O (R02300, EC 2.1.2.10). Catalysed by glycine cleavage system T protein (aminomethyltransferase): gcvT.
* Folinic acid => 5,10-Methenyltetrahydrofolate. ATP + Folinic acid + H+ <=> ADP + Orthophosphate + 5,10-Methenyltetrahydrofolate (R02301, EC 6.3.3.2). Catalysed by 5-formyltetrahydrofolate cyclo-ligase: AAHF05_18550.
* 5,10-Methenyltetrahydrofolate => Tetrahydrofolate. 5'-Phosphoribosylglycinamide + 5,10-Methenyltetrahydrofolate + H2O <=> 5'-Phosphoribosyl-N-formylglycinamide + Tetrahydrofolate (R04326, EC 2.1.2.2). Catalysed by phosphoribosylglycinamide formyltransferase 1: purN (AAHF05_16465).
* 10-Formyltetrahydrofolate => Tetrahydrofolate. 10-Formyltetrahydrofolate + H2O <=> Formate + Tetrahydrofolate (R00944, EC 3.5.1.10). Catalysed by formyltetrahydrofolate deformylase: purU (AAHF05_12380).
* 10-Formyltetrahydrofolate <=> Tetrahydrofolate. 10-Formyltetrahydrofolate + 5'-Phosphoribosylglycinamide <=> Tetrahydrofolate + 5'-Phosphoribosyl-N-formylglycinamide (R04325, EC 2.1.2.2). Catalysed by phosphoribosylglycinamide formyltransferase 1: purN.
* 10-Formyltetrahydrofolate <=> Tetrahydrofolate. 10-Formyltetrahydrofolate + 1-(5'-Phosphoribosyl)-5-amino-4-imidazolecarboxamide <=> Tetrahydrofolate + 1-(5'-Phosphoribosyl)-5-formamido-4-imidazolecarboxamide (R04560, EC 2.1.2.3). Catalysed by phosphoribosylaminoimidazolecarboxamide formyltransferase / IMP cyclohydrolase: purH (AAHF05_01190).
* L-Homocysteine => L-Methionine. S-Methyl-L-methionine + L-Homocysteine <=> 2 L-Methionine (R11063, EC 2.1.1.10). Catalysed by homocysteine S-methyltransferase: mmuM (AAHF05_04420).
* Folate => Tetrahydrofolate. Tetrahydrofolate + 2 NAD+ <=> Folate + 2 NADH + 2 H+ (R00937, EC 1.5.1.3). Catalysed by dihydrofolate reductase: folA; dihydrofolate reductase (trimethoprim resistance protein): dfrA19.
* Folate => Tetrahydrofolate. Tetrahydrofolate + 2 NADP+ <=> Folate + 2 NADPH + 2 H+ (R00940, EC 1.5.1.3). Catalysed by dihydrofolate reductase: folA; dihydrofolate reductase (trimethoprim resistance protein): dfrA19.
* Folate <=> Dihydrofolate. Dihydrofolate + NAD+ <=> Folate + NADH + H+ (R02235, EC 1.5.1.3). Catalysed by dihydrofolate reductase: folA; dihydrofolate reductase (trimethoprim resistance protein): dfrA19.
* Folate <=> Dihydrofolate. Dihydrofolate + NADP+ <=> Folate + NADPH + H+ (R02236, EC 1.5.1.3). Catalysed by dihydrofolate reductase: folA; dihydrofolate reductase (trimethoprim resistance protein): dfrA19.

## Other genes on the map
* gcvP (AAHF05_18505): (GenBank) aminomethyl-transferring glycine dehydrogenase [K00281; EC 1.4.4.2]
* lpdA (AAHF05_03710): (GenBank) dihydrolipoyl dehydrogenase [K00382; EC 1.8.1.4]
* gcvH (AAHF05_18510): glycine cleavage system H protein [K02437]

Name of this pathway: One carbon pool by folate - Enterobacter adelaidei
KEGG pathway eax00670
Class: Metabolism > Metabolism of cofactors and vitamins

## Modules complete in this genome
* Tetrahydrofolate biosynthesis, GTP => THF (M00126)
* Cysteine biosynthesis, homocysteine + serine => cysteine (M00338)
* Betaine biosynthesis, choline => betaine (M00555)
* Glycine cleavage system (M00621)
